Heme O biosynthesis in Paracoccus aestuariivivens

Class: Porphyrin-containing compound metabolism. Proteins placed by automatic annotation (unreviewed entries).

Sub-pathway: heme O from protoheme
Step 1 of 1: heme o synthase (EC 2.5.1.141). Genes: ctaB (GL286_12775, A0A6L6JEK5)
  heme b + (2E,6E)-farnesyl diphosphate + H2O = Fe(II)-heme o + diphosphate [RHEA:28070]
